Organism: Modestobacter italicus. Proteins placed by automatic annotation (unreviewed entries).

Sub-pathway: UDP from UMP (UMPK route)
Step 1 of 1: UMP kinase (EC 2.7.4.22). Genes: pyrH (MODMU_4398, I4F2B9)
  UMP + ATP = UDP + ADP [RHEA:24400]

Sub-pathway: CTP from UDP
Step 2 of 2: CTP synthase (glutamine hydrolyzing) (EC 6.3.4.2). Genes: pyrG (MODMU_3172, I4EYY3)
  UTP + L-glutamine + ATP + H2O = CTP + L-glutamate + ADP + phosphate + 2 H(+) [RHEA:26426]
  UTP + NH4(+) + ATP = CTP + ADP + phosphate + 2 H(+) [RHEA:16597]
  L-glutamine + H2O = L-glutamate + NH4(+) [RHEA:15889]

Pathway: CTP biosynthesis via de novo pathway (pyrimidine metabolism) in Modestobacter italicus.
